One subsystem of EMBL GEMs Nocardioides halotolerans DSM 19273, a genome-scale metabolic model of Nocardioides halotolerans DSM 19273: 114 reactions and 110 genes.
The model file names no subsystems; reactions are grouped by the subsystem or pathway that their identifiers have in BiGG, VMH, KEGG or MetaCyc, so a group may be only a fragment of its pathway.

- Chorismate + L-Glutamine → 4-amino-4-deoxychorismate + L-Glutamate in the cytosol. 4-amino-4-deoxychorismate synthase (EC 2.6.1.85), encoded by WP_028650101.1 and WP_028650102.1.
- 4-amino-4-deoxychorismate → 4-Aminobenzoate + H+ + Pyruvate in the cytosol. 4-aminobenzoate synthase (EC 4.1.3.38), encoded by WP_028651945.1.
- 4-Aminobenzoate + 6-hydroxymethyl-dihydropterin pyrophosphate → Dihydropteroate + Diphosphate in the cytosol. Dihydropteroate synthase (EC 2.5.1.15), encoded by WP_036563175.1 or WP_036564331.1.
- ATP + Dihydropteroate + L-Glutamate → ADP + 7,8-Dihydrofolate + H+ + Phosphate in the cytosol. Dihydrofolate synthase (EC 6.3.2.17), encoded by WP_051247524.1.
- 7,8-Dihydrofolate + H+ + NADPH ⇌ NADP+ + 5,6,7,8-Tetrahydrofolate in the cytosol. Dihydrofolate reductase (EC 1.5.1.3), encoded by WP_028651856.1.
- Glyceraldehyde 3-phosphate + H+ + Pyruvate → CO2 + 1-deoxy-D-xylulose 5-phosphate in the cytosol. 1-deoxy-D-xylulose 5-phosphate synthase (EC 2.2.1.7), encoded by WP_028650746.1.
- 1-deoxy-D-xylulose 5-phosphate + H+ + NADPH → 2-C-methyl-D-erythritol 4-phosphate + NADP+ in the cytosol. 1-deoxy-D-xylulose reductoisomerase (EC 1.1.1.267), encoded by WP_036563857.1.
- 2-C-methyl-D-erythritol 4-phosphate + CTP + H+ → 4-(cytidine 5'-diphospho)-2-C-methyl-D-erythritol + Diphosphate in the cytosol. 2-C-methyl-D-erythritol 4-phosphate cytidylyltransferase (EC 2.7.7.60), encoded by WP_028650322.1.
- 4-(cytidine 5'-diphospho)-2-C-methyl-D-erythritol + ATP → 2-phospho-4-(cytidine 5'-diphospho)-2-C-methyl-D-erythritol + ADP + H+ in the cytosol. 4-(cytidine 5'-diphospho)-2-C-methyl-D-erythritol kinase (EC 2.7.1.148), encoded by WP_028653629.1.
- 2-phospho-4-(cytidine 5'-diphospho)-2-C-methyl-D-erythritol → 2-C-methyl-D-erythritol 2,4-cyclodiphosphate + CMP in the cytosol. 2-C-methyl-D-erythritol 2,4-cyclodiphosphate synthase (EC 4.6.1.12), encoded by WP_051246581.1.
- 2-C-methyl-D-erythritol 2,4-cyclodiphosphate + NADH → 1-hydroxy-2-methyl-2-(E)-butenyl 4-diphosphate + H2O + NAD+ in the cytosol. 2C-methyl-D-erythritol 2,4 cyclodiphosphate dehydratase, encoded by WP_028651120.1.
- H+ + 1-hydroxy-2-methyl-2-(E)-butenyl 4-diphosphate + NADH → Dimethylallyl diphosphate + H2O + NAD+ in the cytosol. 1-hydroxy-2-methyl-2-(E)-butenyl 4-diphosphate reductase (dmpp) (EC 1.17.1.2), encoded by WP_028650676.1 or WP_051247643.1.
- Dimethylallyl diphosphate + Isopentenyl diphosphate → Geranyl diphosphate + Diphosphate in the cytosol. Dimethylallyltranstransferase (EC 2.5.1.1), encoded by WP_028650598.1.
- Geranyl diphosphate + Isopentenyl diphosphate → Farnesyl diphosphate + Diphosphate in the cytosol. Geranyltranstransferase (EC 2.5.1.10), encoded by WP_028650598.1 or WP_028652867.1.
- Farnesyl diphosphate + 5 Isopentenyl diphosphate → All-trans-Octaprenyl diphosphate + 5 Diphosphate in the cytosol. Octaprenyl pyrophosphate synthase (EC 2.5.1.90), encoded by WP_084152303.1.
- 1,4-Dihydroxy-2-naphthoate + All-trans-Octaprenyl diphosphate → 2-Demethylmenaquinone 8 + CO2 + H+ + Diphosphate in the cytosol. 1,4-dihydroxy-2-naphthoate octaprenyltransferase, encoded by WP_028652962.1.
- 2-Demethylmenaquinone 8 + S-Adenosyl-L-methionine → S-Adenosyl-L-homocysteine + H+ + Menaquinone 8 in the cytosol. S-adenosylmethione:2-demethylmenaquinone methyltransferase, encoded by WP_036566147.1.
- Isopentenyl diphosphate ⇌ Dimethylallyl diphosphate in the cytosol. Isopentenyl-diphosphate D-isomerase (EC 5.3.3.2), encoded by WP_028651423.1.
- H+ + 1-hydroxy-2-methyl-2-(E)-butenyl 4-diphosphate + NADH → H2O + Isopentenyl diphosphate + NAD+ in the cytosol. 1-hydroxy-2-methyl-2-(E)-butenyl 4-diphosphate reductase (ipdp) (EC 1.17.1.2), encoded by WP_028650676.1 or WP_051247643.1.
- ATP + L-Cysteine + L-Glutamate → ADP + Gamma-L-Glutamyl-L-cysteine + H+ + Phosphate in the cytosol. Gamma-glutamylcysteine synthetase (EC 6.3.2.2), encoded by WP_028651616.1.
- ATP + Gamma-L-Glutamyl-L-cysteine + Glycine → ADP + Reduced glutathione + H+ + Phosphate in the cytosol. Glutathione synthetase (EC 6.3.2.3), encoded by WP_084151970.1.
- Oxidized glutathione + H+ + NADPH ⇌ 2 Reduced glutathione + NADP+ in the cytosol. Glutathione oxidoreductase (EC 1.8.1.7), no gene assigned.
- ATP + L-Glutamate + TRNA (Glu) → AMP + L-Glutamyl-tRNA(Glu) + Diphosphate in the cytosol. Glutamyl-tRNA synthetase (EC 6.1.1.24), no gene assigned.
- L-Glutamyl-tRNA(Glu) + H+ + NADPH → L-Glutamate 1-semialdehyde + NADP+ + TRNA (Glu) in the cytosol. Glutamyl-tRNA reductase (EC 1.2.1.70), encoded by WP_028650173.1.
- L-Glutamate 1-semialdehyde ⇌ 5-Amino-4-oxopentanoate in the cytosol. Glutamate-1-semialdehyde aminotransferase (EC 5.4.3.8), encoded by WP_028650178.1 or WP_028650466.1 or WP_084152208.1.
- 2 5-Amino-4-oxopentanoate → H+ + 2 H2O + Porphobilinogen in the cytosol. Porphobilinogen synthase (EC 4.2.1.24), encoded by WP_036563158.1.
- H2O + 4 Porphobilinogen → Hydroxymethylbilane + 4 Ammonium in the cytosol. Hydroxymethylbilane synthase (EC 4.3.1.8), encoded by WP_028650174.1.
- Hydroxymethylbilane → H2O + Uroporphyrinogen III in the cytosol. Uroporphyrinogen-III synthase (EC 4.2.1.75), encoded by WP_028650175.1.
- 2 S-Adenosyl-L-methionine + Uroporphyrinogen III → 2 S-Adenosyl-L-homocysteine + Dihydrosirohydrochlorin + H+ in the cytosol. Uroporphyrinogen methyltransferase (EC 2.1.1.107), encoded by WP_028652163.1.
- Dihydrosirohydrochlorin + NAD+ → H+ + NADH + Sirohydrochlorin in the cytosol. Sirohydrochlorin dehydrogenase (NAD) (EC 1.3.1.76), encoded by WP_028652163.1.
- Fe2+ + Sirohydrochlorin → 3 H+ + Siroheme in the cytosol. Sirohydrochlorin ferrochelatase (EC 4.99.1.4), encoded by WP_028652163.1.
- Dihydrosirohydrochlorin + NAD+ → H+ + NADH + Sirohydrochlorin 2 in the cytosol. SHCHD3, encoded by WP_028652163.1.
- 4 H+ + Uroporphyrinogen III → 4 CO2 + Coproporphyrinogen III in the cytosol. Uroporphyrinogen decarboxylase (uroporphyrinogen III) (EC 4.1.1.37), encoded by WP_084151994.1.
- Coproporphyrinogen III + 2 H+ + O2 → 2 CO2 + 2 H2O + Protoporphyrinogen IX in the cytosol. Coproporphyrinogen oxidase (O2 required) (EC 1.3.3.3), encoded by WP_028651198.1.
- 1.5 O2 + Protoporphyrinogen IX → 3 H2O + Protoporphyrin in the cytosol. Protoporphyrinogen oxidase (aerobic) (EC 1.3.3.4), encoded by WP_028650978.1 or WP_051247278.1.
- Fe2+ + Protoporphyrin → 2 H+ + Protoheme in the cytosol. Ferrochelatase (EC 4.99.1.1), encoded by WP_028650722.1.
- L-Glutamate + 2-Oxo-3-hydroxy-4-phosphobutanoate ⇌ 2-Oxoglutarate + O-Phospho-4-hydroxy-L-threonine in the cytosol. O-Phospho-4-hydroxy-L-threonine:2-oxoglutarate aminotransferase (EC 2.6.1.52), encoded by WP_028653586.1.
- 2-Oxoglutarate + H+ + Thiamine diphosphate → CO2 + Succinate semialdehyde-thiamin diphosphate anion in the cytosol. 2-oxoglutarate decarboxylase (EC 4.1.1.71), encoded by WP_028652957.1.
- Isochorismate + Succinate semialdehyde-thiamin diphosphate anion → 2-Succinyl-6-hydroxy-2,4-cyclohexadiene-1-carboxylate + Pyruvate + Thiamine diphosphate in the cytosol. 2-succinyl-6-hydroxy-2,4-cyclohexadiene 1-carboxylate synthase, encoded by WP_028652957.1.
- 2-Succinyl-6-hydroxy-2,4-cyclohexadiene-1-carboxylate → H2O + O-Succinylbenzoate in the cytosol. O-succinylbenzoate-CoA synthase (EC 4.2.1.113), encoded by WP_028652958.1.
- ATP + CoA + O-Succinylbenzoate → AMP + Diphosphate + O-Succinylbenzoyl-CoA in the cytosol. O-succinylbenzoate-CoA ligase (EC 6.2.1.26), encoded by WP_028650251.1 or WP_028651736.1 or WP_028652961.1.
- H+ + O-Succinylbenzoyl-CoA → 1,4-dihydroxy-2-napthoyl-CoA + H2O in the cytosol. 1,4-dihydroxy-2-napthoyl-CoA synthase, encoded by WP_028652683.1.
- 1,4-dihydroxy-2-napthoyl-CoA + H2O → CoA + 1,4-Dihydroxy-2-naphthoate + H+ in the cytosol. 1,4-dihydroxy-2-napthoyl-CoA thioesterase, no gene assigned.
- O-Succinylbenzoyl-CoA → CoA + 1,4-Dihydroxy-2-naphthoate in the cytosol. Naphthoate synthase (EC 4.1.3.36), encoded by WP_028652683.1 or WP_028653196.1.
- H2O + O-Phospho-4-hydroxy-L-threonine → 4-Hydroxy-L-threonine + Phosphate in the cytosol. 4-Hydroxy-L-threonine synthase (EC 4.2.3.1), encoded by WP_028650974.1.
- 4-Hydroxy-L-threonine + ATP → ADP + H+ + O-Phospho-4-hydroxy-L-threonine in the cytosol. 4-Hydroxy-L-threonine kinase (EC 2.7.1), no gene assigned.
- 2-Demethylmenaquinol 8 + S-Adenosyl-L-methionine → S-Adenosyl-L-homocysteine + H+ + Menaquinol 8 in the cytosol. S-adenosylmethione:2-demthylmenaquinole methyltransferase (menaquinone 8) (EC 2.1.1.163), encoded by WP_028650154.1 or WP_036566147.1.
- L-Aspartate + H+ → Beta-Alanine + CO2 in the cytosol. Aspartate 1-decarboxylase (EC 4.1.1.15), encoded by WP_028651559.1 or WP_028653317.1.
- Beta-Alanine + ATP + (R)-Pantoate → AMP + H+ + (R)-Pantothenate + Diphosphate in the cytosol. Pantothenate synthase (EC 6.3.2.1), encoded by WP_028651558.1 or WP_051247410.1.
- ATP + (R)-Pantothenate → D-4'-Phosphopantothenate + ADP + H+ in the cytosol. Pantothenate kinase (EC 2.7.1.33), encoded by WP_028650540.1 or WP_028651561.1.
- D-4'-Phosphopantothenate + CTP + L-Cysteine → N-((R)-4-Phosphopantothenoyl)-L-cysteine + CMP + H+ + Diphosphate in the cytosol. Phosphopantothenate-cysteine ligase (EC 6.3.2.5), encoded by WP_084152074.1.
- N-((R)-4-Phosphopantothenoyl)-L-cysteine + H+ → CO2 + Pantetheine 4'-phosphate in the cytosol. Phosphopantothenoylcysteine decarboxylase (EC 4.1.1.36), encoded by WP_084152074.1.
- ATP + H+ + Pantetheine 4'-phosphate → Dephospho-CoA + Diphosphate in the cytosol. Pantetheine-phosphate adenylyltransferase (EC 2.7.7.3), encoded by WP_028651046.1.
- ATP + Dephospho-CoA → ADP + CoA + H+ in the cytosol. Dephospho-CoA kinase (EC 2.7.1.24), encoded by WP_028650682.1.
- L-Aspartate + Fumarate → H+ + Iminoaspartate + Succinate in the cytosol. L-aspartate oxidase (EC 1.5.99), encoded by WP_036564339.1.
- Dihydroxyacetone phosphate + Iminoaspartate → 2 H2O + Phosphate + Quinolinate in the cytosol. Quinolinate synthase (EC 2.5.1.72), encoded by WP_028651158.1.
- 2 H+ + 5-Phospho-alpha-D-ribose 1-diphosphate + Quinolinate → CO2 + Nicotinate D-ribonucleotide + Diphosphate in the cytosol. Nicotinate-nucleotide diphosphorylase (carboxylating) (EC 2.4.2.19), encoded by WP_028651560.1.
- Dethiobiotin + 2 Sulfur ⇌ Biotin + Hydrogen sulfide in the cytosol. Biotin synthase (EC 2.8.1.6), encoded by WP_028652390.1.
- GTP + H2O → Cyclic pyranopterin monophosphate + Diphosphate in the cytosol. Cyclic pyranopterin monophosphate synthase (EC 4.1.99.18), encoded by WP_028652199.1 and WP_028653617.1.
- Cyclic pyranopterin monophosphate + Cu2+ + 2 MoaD Protein with thiocarboxylate → 5 H+ + 2 MoaD Protein with carboxylate + Molybdopterin in the cytosol. Molybdopterin synthase, no gene assigned.
- ATP + H+ + MoaD Protein with carboxylate → MoaD Protein with bound AMP + Diphosphate in the cytosol. Molybdopterin synthase sulfurylase, encoded by WP_028652636.1 or WP_036564385.1 or WP_084151680.1.
- IscS with bound sulfur + MoaD Protein with bound AMP + NADH → AMP + IscS sulfur acceptor protein + MoaD Protein with thiocarboxylate + NAD+ in the cytosol. MoaD sulfuration (nadh, assumed), no gene assigned.
- L-Cysteine + IscS sulfur acceptor protein → L-Alanine + IscS with bound sulfur in the cytosol. ISC Cysteine desulfuration, encoded by WP_028652478.1.
- L-Alanine + Pyridoxal 5'-phosphate → Pyridoxamine 5'-phosphate + Pyruvate in the cytosol. Alanine transaminase, encoded by WP_028651892.1.
- H2O + Pyridoxamine 5'-phosphate → Phosphate + Pyridoxamine in the cytosol. Hypothetical enyme (EC 3.1.3.74), encoded by WP_028651742.1.
- ATP + Pyridoxamine → ADP + H+ + Pyridoxamine 5'-phosphate in the cytosol. Pyridoxamine kinase (EC 2.7.1.35), encoded by WP_028650357.1.
- H2O + O2 + Pyridoxamine 5'-phosphate → Hydrogen peroxide + Ammonium + Pyridoxal 5'-phosphate in the cytosol. Pyridoxamine 5'-phosphate oxidase (EC 1.4.3.5), encoded by WP_051248113.1.
- D-Alanine + Pyridoxal 5'-phosphate → Pyridoxamine 5'-phosphate + Pyruvate in the cytosol. D-alanine transaminase, encoded by WP_028651892.1.
- H2O + Pyridoxal 5'-phosphate → Phosphate + Pyridoxal in the cytosol. Pyridoxal 5-phosphate phosphatase (EC 3.1.3.74), encoded by WP_028650357.1 or WP_028650864.1 or WP_028650866.1 or WP_028651742.1.
- ATP + Pyridoxal → ADP + H+ + Pyridoxal 5'-phosphate in the cytosol. Pyridoxal kinase (EC 2.7.1.35), encoded by WP_028650357.1.
- ATP + H+ + Molybdopterin → Adenylated molybdopterin + Diphosphate in the cytosol. Molybdopterin adenylyltransferase (EC 2.7.7.75), encoded by WP_084152341.1.
- Molybdenum cofactor + Adenylated molybdopterin → AMP + Bis-molybdenum cofactor + Cu2+ in the cytosol. Bis-molybdenum cofactor synthase, encoded by WP_028653616.1.
- Bis-molybdenum cofactor + GTP + H+ → Bis-molybdopterin mono-guanine dinucleotide + Diphosphate in the cytosol. Bis-molybdopterin guanine dinucleotide synthase (single GDP), no gene assigned.
- Bis-molybdopterin mono-guanine dinucleotide + GTP + H+ → Bis-molybdopterin guanine dinucleotide + Diphosphate in the cytosol. Bis-molybdopterin guanine dinucleotide synthase, no gene assigned.
- 2 H+ + Molybdate + Adenylated molybdopterin → AMP + Cu2+ + H2O + Molybdenum cofactor in the cytosol. Molybdenum cofactor synthase, encoded by WP_028653616.1.
- D-Ribulose 5-phosphate → 3,4-dihydroxy-2-butanone 4-phosphate + Formate + H+ in the cytosol. 3,4-Dihydroxy-2-butanone-4-phosphate synthase (EC 4.1.99.12), encoded by WP_028651743.1.
- 4-(1-D-Ribitylamino)-5-aminouracil + 3,4-dihydroxy-2-butanone 4-phosphate → 6,7-Dimethyl-8-(1-D-ribityl)lumazine + 2 H2O + Phosphate in the cytosol. Riboflavin synthase (EC 2.5.1.78), encoded by WP_028651984.1 and WP_028651986.1.
- 2 6,7-Dimethyl-8-(1-D-ribityl)lumazine → 4-(1-D-Ribitylamino)-5-aminouracil + Riboflavin in the cytosol. Riboflavin synthase (EC 2.5.1.9), encoded by WP_028651984.1 and WP_028651986.1.
- ATP + Riboflavin → ADP + FMN + H+ in the cytosol. Riboflavin kinase (EC 2.7.1.26), encoded by WP_028651132.1 or WP_036564859.1.
- ATP + FMN + H+ → FAD + Diphosphate in the cytosol. FMN adenylyltransferase (EC 2.7.7.2), encoded by WP_028651132.1.
- FMN + H+ + NADH → Reduced FMN + NAD+ in the cytosol. FMN reductase (EC 1.5.1.42), encoded by WP_028651673.1 or WP_028651807.1 or WP_028653036.1.
- FMN + H+ + NADPH → Reduced FMN + NADP+ in the cytosol. FMN reductase (EC 1.5.1.39), encoded by WP_028651673.1 or WP_028651807.1.
- D-Erythrose 4-phosphate + H2O + NAD+ ⇌ 4-Phospho-D-erythronate + 2 H+ + NADH in the cytosol. Erythrose 4-phosphate dehydrogenase (EC 1.2.1.72), no gene assigned.
- 4-Phospho-D-erythronate + NAD+ ⇌ H+ + NADH + 2-Oxo-3-hydroxy-4-phosphobutanoate in the cytosol. Erythronate 4-phosphate (4per) dehydrogenase (EC 1.1.1.290), no gene assigned.
- ATP + GDP → AMP + H+ + Guanosine 3',5'-bis(diphosphate) in the cytosol. GDP diphosphokinase (EC 2.7.6.5), no gene assigned.
- H2O + Guanosine 3',5'-bis(diphosphate) → GDP + Diphosphate in the cytosol. Guanosine-3',5'-bis(diphosphate) 3'-diphosphatase (EC 3.1.7.2), encoded by WP_051247752.1.
- GTP + H2O → 2-Amino-4-hydroxy-6-(erythro-1,2,3-trihydroxypropyl)dihydropteridine triphosphate + Formate + H+ in the cytosol. GTP cyclohydrolase I (EC 3.5.4.16), encoded by WP_036564326.1.
- 2-Amino-4-hydroxy-6-(erythro-1,2,3-trihydroxypropyl)dihydropteridine triphosphate + H2O → Dihydroneopterin monophosphate + H+ + Diphosphate in the cytosol. Dihydroneopterin triphosphate pyrophosphatase (EC 3.6.1.67), encoded by WP_028650827.1 or WP_028651487.1 or WP_028652026.1 or WP_028652824.1 or WP_051248106.1.
- Dihydroneopterin monophosphate + H2O → Dihydroneopterin + Phosphate in the cytosol. Dihydroneopterin monophosphate dephosphorylase (EC 3.6.1.-), encoded by WP_028650576.1 or WP_028650827.1 or WP_028651487.1 or WP_051247319.1 or WP_084151932.1.
- Dihydroneopterin ⇌ 6-hydroxymethyl dihydropterin + Glycolaldehyde in the cytosol. Dihydroneopterin aldolase reversible (EC 4.1.2.25), encoded by WP_084151944.1.
- 6-hydroxymethyl dihydropterin + ATP → 6-hydroxymethyl-dihydropterin pyrophosphate + AMP + H+ in the cytosol. 6-hydroxymethyl-dihydropterin pyrophosphokinase (EC 2.7.6.3), encoded by WP_028651550.1.
- GTP + 3 H2O → 2,5-Diamino-6-(ribosylamino)-4-(3H)-pyrimidinone 5'-phosphate + Formate + 2 H+ + Diphosphate in the cytosol. GTP cyclohydrolase II (25drapp) (EC 3.5.4.25), encoded by WP_028651743.1.
- 2,5-Diamino-6-(ribosylamino)-4-(3H)-pyrimidinone 5'-phosphate + H+ + H2O → 5-Amino-6-(5'-phosphoribosylamino)uracil + Ammonium in the cytosol. Diaminohydroxyphosphoribosylaminopryrimidine deaminase (25drapp) (EC 3.5.4.26), encoded by WP_084152114.1.
- 5-Amino-6-(5'-phosphoribosylamino)uracil + H+ + NADPH → 5-Amino-6-(5'-phosphoribitylamino)uracil + NADP+ in the cytosol. 5-amino-6-(5-phosphoribosylamino)uracil reductase (EC 1.1.1.193), encoded by WP_084151726.1.
- 5-Amino-6-(5'-phosphoribitylamino)uracil + H2O → 4-(1-D-Ribitylamino)-5-aminouracil + Phosphate in the cytosol. Pyrimidine phosphatase (EC 3.1.3.-), no gene assigned.
- ATP + GTP → AMP + Guanosine 3'-diphosphate 5'-triphosphate + H+ in the cytosol. GTP diphosphokinase (EC 2.7.6.5), encoded by WP_028651928.1 or WP_028653749.1.
- Guanosine 3'-diphosphate 5'-triphosphate + H2O → GTP + Diphosphate in the cytosol. Guanosine 3'-diphosphate 5'-triphosphate 3'-diphosphatase (EC 3.1.7.2), encoded by WP_051247752.1.
- Chorismate ⇌ Isochorismate in the cytosol. Isochorismate synthase (EC 5.4.4.2), encoded by WP_028653472.1.
- H2O + Isochorismate → 2,3-Dihydro-2,3-dihydroxybenzoate + Pyruvate in the cytosol. Isochorismatase (EC 3.3.2.1), encoded by WP_028652552.1.
- 2,3-Dihydro-2,3-dihydroxybenzoate + NAD+ ⇌ 2,3-Dihydroxybenzoate + H+ + NADH in the cytosol. 2,3-dihydro-2,3-dihydroxybenzoate dehydrogenase (EC 1.3.1.28), encoded by WP_028652931.1.
- 2,3-Dihydroxybenzoate + ATP → (2,3-Dihydroxybenzoyl)adenylate + Diphosphate in the cytosol. 2,3-dihydroxybenzoate adenylate synthase (EC 2.7.7.58), no gene assigned.
- 3 (2,3-Dihydroxybenzoyl)adenylate + 3 L-seryl-AMP → 6 AMP + Enterochelin + 9 H+ in the cytosol. Enterochelin synthase, encoded by WP_028653369.1.
- 3-Methyl-2-oxobutanoate + H2O + 5,10-Methylenetetrahydrofolate → 2-Dehydropantoate + 5,6,7,8-Tetrahydrofolate in the cytosol. 3-methyl-2-oxobutanoate hydroxymethyltransferase (EC 2.1.2.11), encoded by WP_028651774.1.
- 2-Dehydropantoate + H+ + NADPH → NADP+ + (R)-Pantoate in the cytosol. 2-dehydropantoate 2-reductase (EC 1.1.1.169), encoded by WP_028652420.1 or WP_084151713.1.
- H2O + NAD+ → AMP + 2 H+ + NMN in the cytosol. NAD diphosphatase (EC 3.6.1.9), encoded by WP_028652469.1.
- ATP + NAD+ → ADP + H+ + NADP+ in the cytosol. NAD kinase (EC 2.7.1.23), encoded by WP_028652020.1.
- H2O + Nicotinamide → Nicotinate + Ammonium in the cytosol. Nicotinamidase (EC 3.5.1.19), encoded by WP_028652552.1 or WP_028652611.1 or WP_051247303.1.
- ATP + N Ribosylnicotinamide C11H15N2O5 → ADP + H+ + NMN in the cytosol. Ribosylnicotinamide kinase (EC 2.7.1.22), encoded by WP_028652518.1.
- ATP + H+ + L-Serine ⇌ Diphosphate + L-seryl-AMP in the cytosol. (L-seryl)adenylate synthase, no gene assigned.
- ATP + Thiamin → ADP + H+ + Thiamin monophosphate in the cytosol. Thiamine kinase (EC 2.7.1.89), no gene assigned.
- ATP + Thiamin monophosphate → ADP + Thiamine diphosphate in the cytosol. Thiamine-phosphate kinase (EC 2.7.4.16), encoded by WP_028651041.1.
- O2 + Pyridoxine 5'-phosphate → Hydrogen peroxide + Pyridoxal 5'-phosphate in the cytosol. Pyridoxine 5'-phosphate oxidase (EC 1.4.3.5), encoded by WP_051248113.1.
- H2O + Pyridoxine 5'-phosphate → Phosphate + Pyridoxine in the cytosol. Pyridoxine 5-phosphate phosphatase (EC 3.1.3.74), encoded by WP_028650357.1 or WP_028650864.1 or WP_028651742.1.
- ATP + Pyridoxine → ADP + H+ + Pyridoxine 5'-phosphate in the cytosol. Pyridoxine kinase (EC 2.7.1.35), encoded by WP_028650357.1.

Subsystem: Cofactor and Prosthetic Group Biosynthesis